Malonyl-CoA biosynthesis in Pseudodesulfovibrio profundus

Class: Lipid metabolism. Proteins placed by automatic annotation (unreviewed entries).

Sub-pathway: malonyl-CoA from acetyl-CoA
Step 1 of 1: acetyl-CoA carboxytransferase (EC 2.1.3.15). Genes: accA (DPRO_0296, A0A2C8F394), accA (DPRO_1057, A0A2C8F6C0)
  N(6)-carboxybiotinyl-L-lysyl-[protein] + acetyl-CoA = N(6)-biotinyl-L-lysyl-[protein] + malonyl-CoA [RHEA:54728]
